# Chromatin organisation > histone chaperone activities > HIRA histone chaperone complex > component HIRA

Organism: Chenopodium quinoa
Source: MapMan bin assignment (MapMan store resource 546)

Genes assigned to this bin (3):
- aur62009782-ra
- aur62039227-ra
- aur62044072-ra

Identifier: 12.2.3.1
Parent bin: Chromatin organisation > histone chaperone activities > HIRA histone chaperone complex
